KDO(2)-lipid A biosynthesis in Pantoea vagans

Class: Glycolipid biosynthesis. Proteins placed by automatic annotation (unreviewed entries).

Sub-pathway: KDO(2)-lipid A from CMP-3-deoxy-D-manno-octulosonate and lipid IV(A)
Step 3 of 4: Kdo2-lipid IVA acyltransferase (EC 2.3.1.241). Genes: lpxL (LK04_11475, A0A0U3US97)
  an alpha-Kdo-(2->4)-alpha-Kdo-(2->6)-lipid IVA + a fatty acyl-[ACP] = an alpha-Kdo-(2->4)-alpha-Kdo-(2->6)-(acyl)-lipid IVA + holo-[ACP] [RHEA:69396]
Step 4 of 4: acyl-Kdo2-lipid IVA acyltransferase (EC 2.3.1.243). Genes: lpxM (LK04_07430, A0A0U3VBS1)
  an alpha-Kdo-(2->4)-alpha-Kdo-(2->6)-(acyl)-lipid IVA + a fatty acyl-[ACP] = an alpha-Kdo-(2->4)-alpha-Kdo-(2->6)-lipid A + holo-[ACP] [RHEA:69400]

Not placed at a step:
Other members. Genes: acpP (LK04_11280, A0A0U3UFV8)
